Protein modification > phosphorylation > CMGC protein kinase superfamily > CDK protein kinase families > protein kinase (CDKE/CDK8)
Arabidopsis thaliana, MapMan bin assignment (MapMan store resource 532)

Identifier: 18.4.3.1.5
Parent bin: Protein modification > phosphorylation > CMGC protein kinase superfamily > CDK protein kinase families

Genes assigned to this bin (1):
- CDKE;1 (cyclin-dependent kinase E;1)
